FAD biosynthesis in Acidiphilium rubrum

Class: Cofactor biosynthesis. Proteins placed by automatic annotation (unreviewed entries).

Sub-pathway: FAD from FMN
Step 1 of 1: FAD synthase (EC 2.7.7.2); riboflavin kinase (EC 2.7.1.26). Genes: SAMN05421828_10367 (A0A8G2CIG9)
  FMN + ATP + H(+) = FAD + diphosphate [RHEA:17237]
  riboflavin + ATP = FMN + ADP + H(+) [RHEA:14357]
